(R)-pantothenate biosynthesis in Parasutterella muris

Class: Cofactor biosynthesis. Proteins placed by automatic annotation (unreviewed entries).

Sub-pathway: (R)-pantoate from 3-methyl-2-oxobutanoate
Step 1 of 2: 3-methyl-2-oxobutanoate hydroxymethyltransferase (EC 2.1.2.11). Genes: panB (E5987_08505, A0A6L6YK30)
  (6R)-5,10-methylene-5,6,7,8-tetrahydrofolate + 3-methyl-2-oxobutanoate + H2O = 2-dehydropantoate + (6S)-5,6,7,8-tetrahydrofolate [RHEA:11824]
Step 2 of 2: 2-dehydropantoate 2-reductase (EC 1.1.1.169). Genes: E5987_01720 (A0A6L6YE27)
  (R)-pantoate + NADP(+) = 2-dehydropantoate + NADPH + H(+) [RHEA:16233]

Sub-pathway: (R)-pantothenate from (R)-pantoate and beta-alanine
Step 1 of 1: pantoate--beta-alanine ligase (AMP-forming) (EC 6.3.2.1). Genes: panC (E5987_08500, A0A6L6YP36)
  (R)-pantoate + beta-alanine + ATP = (R)-pantothenate + AMP + diphosphate + H(+) [RHEA:10912]
